Organism: Citrullus lanatus

Inferred computationally, by protein orthology, from the curated rice pathway; names of forms and residue numbers follow that pathway's proteins.

Steps:

Step 1: glutathione synthetase
Reaction: gGluCys + ATP + Gly → GSH + Pi + ADP
Location: cytosol
Catalyst: Cla011321, glutathione synthase activity (EC 6.3.2.3)
Where:
  gGluCys = L-gamma-glutamyl-L-cysteinate(1-)
  Gly = glycine zwitterion
  GSH = glutathionate(1-)

Genes (1): Cla011321

These steps make up the pathway: Glutathione biosynthesis
Plant Reactome R-CLA-1119483

Parent pathway: Cofactor biosyntheses